Organism: Candidatus Protofrankia datiscae Dg1, genome GCF_000177615.2 (Actinomycetota); 2 of 17 orthologous groups of one pathway present.

- PsaC, Photosystem I reaction center iron-sulfur center subunit VII, PsaC (COG5703): FSYMDG_RS16670 (WP_013874564.1, 121 aa)
- Ycf37, Photosystem I assembly protein Ycf37, contains TPR repeats (COG5714): FSYMDG_RS17205 (WP_013874667.1, 1128 aa)
Not found in this genome: PsaA (COG5701), PsaB (COG5702), PsaD (COG5704), PsaE (COG5705), PsaF (COG5706), PsaI (COG5707), PsaJ (COG5708), PsaK (COG5709), PsaL (COG5710), PsaM (COG5711), Ycf4 (COG5712), Ycf3 (COG5713), Ycf33 (COG5715), LHCA5 (COG5743), PsaX (COG5745)

Pathway or system: Photosystem I.
